Pathway: Base excision repair - Gracilinema caldarium
KEGG pathway scd03410
Organism: Gracilinema caldarium (Prokaryotes > Bacteria > Spirochaetota > Gracilinema)
Derived from the reference map by orthology, which does not show that the pathway is active here.
Class: Genetic Information Processing > Replication and repair

[Genes]
- Spica_2019: exodeoxyribonuclease III Xth [K01142; EC 3.1.11.2]
- Spica_2627: DNA-3-methyladenine glycosylase I [K01246; EC 3.2.2.20]
- Spica_1480: DNA ligase [K01972; EC 6.5.1.2]
- Spica_0450: DNA polymerase I [K02335; EC 2.7.7.7]
- Spica_1575: helix-hairpin-helix motif protein [K03575; EC 3.2.2.31]
- Spica_1180: endonuclease III [K10773; EC 3.2.2.-, 4.2.99.18]
- Spica_2109: DNA-(apurinic or apyrimidinic site) lyase [K10773; EC 3.2.2.-, 4.2.99.18]
- Spica_1553: phage SPO1 DNA polymerase-related protein [K21929; EC 3.2.2.27]
- Spica_2295: hypothetical protein [K21929; EC 3.2.2.27]
